TRNA-queuosine biosynthesis in Secundilactobacillus malefermentans

Class: tRNA modification. Proteins placed by automatic annotation (unreviewed entries).

Member: tRNA-guanosine(34) preQ1 transglycosylase (EC 2.4.2.29). Genes: tgt (C5L31_000908, A0A4R5NIS4)
  7-aminomethyl-7-carbaguanine + guanosine(34) in tRNA = 7-aminomethyl-7-carbaguanosine(34) in tRNA + guanine [RHEA:24104]
Member: S-adenosylmethionine:tRNA ribosyltransferase-isomerase (EC 2.4.99.17). Genes: queA (C5L31_000909, A0A4R5NIF1)
  7-aminomethyl-7-carbaguanosine(34) in tRNA + S-adenosyl-L-methionine = epoxyqueuosine(34) in tRNA + adenine + L-methionine + 2 H(+) [RHEA:32155]
